EMBL GEMs Bacillus marisflavi JCM 11544: Membrane Lipid Metabolism
Organism: Bacillus marisflavi JCM 11544
44 reactions and 32 genes.
The model file names no subsystems; reactions are grouped by the subsystem or pathway that their identifiers have in BiGG, VMH, KEGG or MetaCyc, so a group may be only a fragment of its pathway.

1. Acyl-CoA dehydrogenase (octanoyl-CoA) (ACOAD3f), EC 1.3.99.3
   FAD + Octanoyl-CoA (n-C8:0CoA) <=> FADH2 + Trans-Oct-2-enoyl-CoA  (cytosol)

2. 3-hydroxyacyl-CoA dehydratase (3-hydroxyoctanoyl-CoA) (ECOAH3), EC 4.2.1.74
   (S)-3-Hydroxyoctanoyl-CoA <=> H2O + Trans-Oct-2-enoyl-CoA  (cytosol)
   Genes: WP_053426391.1 or WP_053427387.1 or K6T23_RS08155 or WP_053427621.1 or WP_053428835.1

3. Acyl-CoA dehydrogenase (octadecanoyl-CoA) (ACOAD8f)
   FAD + Stearoyl-CoA (n-C18:0CoA) <=> FADH2 + Trans-Octadec-2-enoyl-CoA  (cytosol)

4. 3-cis-2-trans-enoyl-CoA isomerase (CTECOAI8), EC 5.3.3.8
   Octadecenoyl-CoA (n-C18:1CoA) <=> Trans-Octadec-2-enoyl-CoA  (cytosol)
   Genes: WP_053427387.1 or WP_053427621.1 or WP_053429893.1

5. 3-hydroxyacyl-CoA dehydratase (3-hydroxyoctadecanoyl-CoA) (ECOAH8), EC 4.2.1.134
   (S)-3-Hydroxyoctadecanoyl-CoA <=> H2O + Trans-Octadec-2-enoyl-CoA  (cytosol)
   Genes: WP_053427387.1 or WP_053427621.1

6. 3-cis-2-trans-enoyl-CoA isomerase (CTECOAI6), EC 5.3.3.8
   Tetradecenoyl-CoA (n-C14:1CoA) <=> Trans-Tetradec-2-enoyl-CoA  (cytosol)
   Genes: WP_053427387.1 or WP_053427621.1 or WP_053429893.1

7. 3-hydroxyacyl-CoA dehydratase (3-hydroxytetradecanoyl-CoA) (ECOAH6), EC 4.2.1.74
   (S)-3-Hydroxytetradecanoyl-CoA <=> H2O + Trans-Tetradec-2-enoyl-CoA  (cytosol)
   Genes: WP_053426391.1 or WP_053427387.1 or K6T23_RS08155 or WP_053427621.1 or WP_053428835.1

8. 3-cis-2-trans-enoyl-CoA isomerase (CTECOAI7), EC 5.3.3.8
   Hexadecenoyl-CoA (n-C16:1CoA) <=> Trans-Hexadec-2-enoyl-CoA  (cytosol)
   Genes: WP_053427387.1 or WP_053427621.1 or WP_053429893.1

9. 3-hydroxyacyl-CoA dehydratase (3-hydroxyhexadecanoyl-CoA) (ECOAH7), EC 4.2.1.74
   (S)-3-Hydroxyhexadecanoyl-CoA <=> H2O + Trans-Hexadec-2-enoyl-CoA  (cytosol)
   Genes: WP_053426391.1 or WP_053427387.1 or K6T23_RS08155 or WP_053427621.1 or WP_053428835.1

10. Acetyl-CoA C-acetyltransferase (ACACT1r), EC 2.3.1.9
   2 Acetyl-CoA <=> Acetoacetyl-CoA + CoA  (cytosol)
   Genes: K6T23_RS13810 or WP_053427832.1 or WP_053428832.1 or WP_053429831.1 or WP_053429923.1

11. 3-hydroxyacyl-CoA dehydrogenase (acetoacetyl-CoA) (HACD1), EC 1.1.1.35
   Acetoacetyl-CoA + H+ + NADH <=> (S)-3-Hydroxybutanoyl-CoA + NAD+  (cytosol)
   Genes: WP_053428833.1

12. 3-hydroxyacyl-CoA dehydratase (3-hydroxybutanoyl-CoA) (ECOAH1), EC 4.2.1.55
   (S)-3-Hydroxybutanoyl-CoA <=> Crotonoyl-CoA + H2O  (cytosol)
   Genes: WP_053427387.1 or WP_053427621.1 or WP_053428835.1

13. 3-hydroxyacyl-CoA dehydrogenase (acetoacetyl-CoA) (HACD1i), EC 1.1.1.35
   (S)-3-Hydroxybutanoyl-CoA + NAD+ => Acetoacetyl-CoA + H+ + NADH  (cytosol)
   Genes: WP_053429893.1

14. 3-ketoacyl-CoA thiolase (KAT1), EC 2.3.1.9
   Acetoacetyl-CoA + CoA => 2 Acetyl-CoA  (cytosol)
   Genes: WP_053427832.1

15. Acetyl-CoA C-acyltransferase (butanoyl-CoA) (r) (ACACT2r), EC 2.3.1.9
   Acetyl-CoA + Butanoyl-CoA <=> 3-Oxohexanoyl-CoA + CoA  (cytosol)
   Genes: K6T23_RS13810 or WP_053427832.1 or WP_053429287.1 or WP_053429831.1

16. 3-hydroxyacyl-CoA dehydrogenase (3-oxohexanoyl-CoA) (HACD2), EC 1.1.1.35
   3-Oxohexanoyl-CoA + H+ + NADH <=> (S)-3-Hydroxyhexanoyl-CoA + NAD+  (cytosol)
   Genes: WP_053428833.1 or WP_082347023.1

17. 3-hydroxyacyl-CoA dehydratase (3-hydroxyhexanoyl-CoA) (ECOAH2), EC 4.2.1.74
   (S)-3-Hydroxyhexanoyl-CoA <=> H2O + Trans-Hex-2-enoyl-CoA  (cytosol)
   Genes: WP_053426391.1 or WP_053427387.1 or K6T23_RS08155 or WP_053427621.1 or WP_053428835.1

18. 3-hydroxyacyl-CoA dehydrogenase (3-oxohexanoyl-CoA) (HACD2i), EC 1.1.1.35
   (S)-3-Hydroxyhexanoyl-CoA + NAD+ => 3-Oxohexanoyl-CoA + H+ + NADH  (cytosol)
   Genes: WP_053429893.1

19. Acetyl-CoA C-acyltransferase (hexanoyl-CoA) (r) (ACACT3r), EC 2.3.1.9
   Acetyl-CoA + Hexanoyl-CoA (n-C6:0CoA) <=> 3-Oxooctanoyl-CoA + CoA  (cytosol)
   Genes: WP_053427832.1 or WP_053429287.1 or WP_053429831.1

20. 3-hydroxyacyl-CoA dehydrogenase (3-oxooctanoyl-CoA) (HACD3), EC 1.1.1.35
   3-Oxooctanoyl-CoA + H+ + NADH <=> (S)-3-Hydroxyoctanoyl-CoA + NAD+  (cytosol)
   Genes: WP_053428833.1 or WP_082347023.1

21. 3-hydroxyacyl-CoA dehydrogenase (3-oxooctanoyl-CoA) (HACD3i), EC 1.1.1.35
   (S)-3-Hydroxyoctanoyl-CoA + NAD+ => 3-Oxooctanoyl-CoA + H+ + NADH  (cytosol)
   Genes: WP_053429893.1

22. Acetyl-CoA C-acyltransferase (octanoyl-CoA) (r) (ACACT4r), EC 2.3.1.9
   Acetyl-CoA + Octanoyl-CoA (n-C8:0CoA) <=> 3-Oxodecanoyl-CoA + CoA  (cytosol)
   Genes: WP_053427832.1 or WP_053429287.1 or WP_053429831.1

23. 3-hydroxyacyl-CoA dehydrogenase (3-oxodecanoyl-CoA) (HACD4), EC 1.1.1.35
   3-Oxodecanoyl-CoA + H+ + NADH <=> (S)-3-Hydroxydecanoyl-CoA + NAD+  (cytosol)
   Genes: WP_053428833.1 or WP_082347023.1

24. 3-hydroxyacyl-CoA dehydratase (3-hydroxydecanoyl-CoA) (ECOAH4), EC 4.2.1.74
   (S)-3-Hydroxydecanoyl-CoA <=> Trans-Dec-2-enoyl-CoA + H2O  (cytosol)
   Genes: WP_053426391.1 or WP_053427387.1 or K6T23_RS08155 or WP_053427621.1 or WP_053428835.1

25. 3-hydroxyacyl-CoA dehydrogenase (3-oxodecanoyl-CoA) (HACD4i), EC 1.1.1.35
   (S)-3-Hydroxydecanoyl-CoA + NAD+ => 3-Oxodecanoyl-CoA + H+ + NADH  (cytosol)
   Genes: WP_053429893.1

26. Acetyl-CoA C-acyltransferase (dodecanoyl-CoA) (r) (ACACT6r), EC 2.3.1.9
   Acetyl-CoA + Dodecanoyl-CoA (n-C12:0CoA) <=> 3-Oxotetradecanoyl-CoA + CoA  (cytosol)
   Genes: WP_053427832.1 or WP_053429831.1

27. 3-hydroxyacyl-CoA dehydrogenase (3-oxotetradecanoyl-CoA) (HACD6), EC 1.1.1.35
   3-Oxotetradecanoyl-CoA + H+ + NADH <=> (S)-3-Hydroxytetradecanoyl-CoA + NAD+  (cytosol)
   Genes: WP_053428833.1 or WP_082347023.1

28. 3-hydroxyacyl-CoA dehydrogenase (3-oxotetradecanoyl-CoA) (HACD6i), EC 1.1.1.35
   (S)-3-Hydroxytetradecanoyl-CoA + NAD+ => 3-Oxotetradecanoyl-CoA + H+ + NADH  (cytosol)
   Genes: WP_053429893.1

29. Acetyl-CoA C-acyltransferase (tetradecanoyl-CoA) (r) (ACACT7r), EC 2.3.1.9
   Acetyl-CoA + Tetradecanoyl-CoA (n-C14:0CoA) <=> 3-Oxohexadecanoyl-CoA + CoA  (cytosol)
   Genes: WP_053427832.1 or WP_053429287.1 or WP_053429831.1

30. 3-hydroxyacyl-CoA dehydrogenase (3-oxohexadecanoyl-CoA) (HACD7), EC 1.1.1.35
   3-Oxohexadecanoyl-CoA + H+ + NADH <=> (S)-3-Hydroxyhexadecanoyl-CoA + NAD+  (cytosol)
   Genes: WP_053428833.1 or WP_082347023.1

31. 3-hydroxyacyl-CoA dehydrogenase (3-oxohexadecanoyl-CoA) (HACD7i), EC 1.1.1.35
   (S)-3-Hydroxyhexadecanoyl-CoA + NAD+ => 3-Oxohexadecanoyl-CoA + H+ + NADH  (cytosol)
   Genes: WP_053429893.1

32. Acetyl-CoA acyltransferase (hexadecanoyl-CoA), (r) (ACACT8r)
   3-Oxooctadecanoyl-CoA + CoA <=> Acetyl-CoA + Palmitoyl-CoA (n-C16:0CoA)  (cytosol)
   Genes: WP_053427832.1

33. Acetyl-CoA carboxylase (ACCOAC), EC 6.4.1.2
   Acetyl-CoA + ATP + Bicarbonate => ADP + H+ + Malonyl-CoA + Phosphate  (cytosol)
   Genes: (WP_053426649.1 and WP_053427385.1) or (accB and accC and WP_053426356.1 and WP_053426357.1 and WP_053426755.1)

34. Malonyl-CoA-ACP transacylase (MCOATA), EC 2.3.1.86
   Acyl carrier protein + Malonyl-CoA <=> CoA + Malonyl-[acyl-carrier protein]  (cytosol)
   Genes: WP_053428482.1 or (acpP and WP_053428481.1) or (acpP and WP_053428482.1)

35. Beta-ketoacyl-ACP synthase (KAS14), EC 2.3.1.86
   Acetyl-ACP + H+ + Malonyl-[acyl-carrier protein] => Acyl carrier protein + Acetoacetyl-ACP + CO2  (cytosol)
   Genes: WP_053426585.1 or WP_053428477.1 or WP_053428494.1 or (WP_053428494.1 and WP_053428960.1)

36. Acetyl-CoA ACP transacylase (ACOATA), EC 2.3.1.86
   Acyl carrier protein + Acetyl-CoA <=> Acetyl-ACP + CoA  (cytosol)
   Genes: WP_053426585.1 or WP_053428477.1 or WP_053428494.1 or WP_053428960.1

37. Beta-ketoacyl-ACP synthase (2) (KAS15), EC 2.3.1.180
   Acetyl-CoA + H+ + Malonyl-[acyl-carrier protein] => Acetoacetyl-ACP + CO2 + CoA  (cytosol)
   Genes: WP_053426585.1 or WP_053428477.1 or WP_053428494.1 or (WP_053428494.1 and WP_053428960.1)

38. 3-hydroxy-myristoyl-ACP synthesis (KAS16)
   Dodecanoyl-ACP (n-C12:0ACP) + 2 H+ + Malonyl-[acyl-carrier protein] + NADPH => (R)-3-Hydroxytetradecanoyl-[acyl-carrier protein] + Acyl carrier protein + CO2 + NADP+  (cytosol)
   Genes: (WP_053426971.1 and WP_053428494.1) or (WP_053427324.1 and WP_053428494.1 and WP_053428960.1) or (WP_053428004.1 and WP_053428494.1 and WP_053428960.1) or (WP_053428100.1 and WP_053428494.1 and WP_053428960.1)

39. Malonyl-ACP decarboxylase (MACPD), EC 4.1.1.87
   H+ + Malonyl-[acyl-carrier protein] => Acetyl-ACP + CO2  (cytosol)
   Genes: WP_053426585.1 or WP_053428477.1 or WP_053428494.1

40. Acetyl-CoA C-acyltransferase (decanoyl-CoA) (r) (ACACT5r), EC 2.3.1.9
   3-Oxododecanoyl-CoA + CoA => Acetyl-CoA + Decanoyl-CoA (n-C10:0CoA)  (cytosol)
   Genes: WP_053427832.1 or WP_053429831.1

41. 3-hydroxyacyl-CoA dehydrogenase (3-oxododecanoyl-CoA) (HACD5), EC 1.1.1.35
   3-Oxododecanoyl-CoA + H+ + NADH <=> (S)-3-Hydroxydodecanoyl-CoA + NAD+  (cytosol)
   Genes: WP_053428833.1 or WP_082347023.1

42. 3-hydroxyacyl-CoA dehydrogenase (3-oxododecanoyl-CoA) (HACD5i), EC 1.1.1.35
   (S)-3-Hydroxydodecanoyl-CoA + NAD+ => 3-Oxododecanoyl-CoA + H+ + NADH  (cytosol)
   Genes: WP_053429893.1

43. 3-hydroxyacyl-CoA dehydrogenase (3-oxooctadecanoyl-CoA), peroxisomal (HACD8), EC 1.1.1.35
   3-Oxooctadecanoyl-CoA + H+ + NADH <=> (S)-3-Hydroxyoctadecanoyl-CoA + NAD+  (cytosol)
   Genes: WP_053428833.1

44. 3-hydroxyacyl-CoA dehydrogenase (3-oxooctadecanoyl-CoA) (HACD8i), EC 1.1.1.35
   (S)-3-Hydroxyoctadecanoyl-CoA + NAD+ => 3-Oxooctadecanoyl-CoA + H+ + NADH  (cytosol)
   Genes: WP_053429893.1

Genes: K6T23_RS13810, WP_053427832.1, WP_053428832.1, WP_053429831.1, WP_053429923.1, WP_053429287.1, WP_053426649.1, WP_053427385.1, accB, accC, WP_053426356.1, WP_053426357.1, WP_053426755.1, WP_053426585.1, WP_053428477.1, WP_053428494.1, WP_053428960.1, WP_053427387.1, WP_053427621.1, WP_053429893.1, WP_053428835.1, WP_053426391.1, K6T23_RS08155, WP_053428833.1, WP_082347023.1, WP_053426971.1, WP_053427324.1, WP_053428004.1, WP_053428100.1, WP_053428482.1, acpP, WP_053428481.1